EMBL GEMs Thermus oshimai JL 2: Glycerophospholipid metabolism
Organism: Thermus oshimai JL 2
83 reactions and 11 genes.
The model file names no subsystems; reactions are grouped by the subsystem or pathway that their identifiers have in BiGG, VMH, KEGG or MetaCyc, so a group may be only a fragment of its pathway.

- 2-Acyl-sn-glycero-3-phosphoethanolamine (n-C14:1) + ATP + Tetradecenoate (n-C14:1) → AMP + Phosphatidylethanolamine (ditetradec-7-enoyl, n-C14:1) + Diphosphate in the cytosol. 2-acyl-glycerophospho-ethanolamine acyltransferase (n-C14:1), no gene assigned.
- Dodecanoyl-ACP (n-C12:0ACP) + H+ + Phosphate → Acyl carrier protein + Dodecanoly-phosphate (n-C12:0) in the cytosol. Acyl-(acyl carrier protein):phosphate acyltransferase (C12:0), encoded by WP_016330208.1.
- Dodecanoly-phosphate (n-C12:0) + Glycerol 3-phosphate → 1-dodecanoyl-sn-glycerol 3-phosphate + H+ + Phosphate in the cytosol. Acyl-phosphate:glycerol-3-phosphate acyltransferase (C12:0), encoded by WP_016328841.1 or WP_016329452.1.
- 1-dodecanoyl-sn-glycerol 3-phosphate + Dodecanoyl-ACP (n-C12:0ACP) → Acyl carrier protein + 1,2-didodecanoyl-sn-glycerol 3-phosphate in the cytosol. 1-tetradecanoyl-sn-glycerol 3-phosphate O-acyltransferase (n-C12:0) (EC 2.3.1.51), encoded by WP_016328698.1.
- CTP + H+ + 1,2-didodecanoyl-sn-glycerol 3-phosphate → CDP-1,2-didodecanoylglycerol + Diphosphate in the cytosol. CDP-diacylglycerol synthetase (n-C12:0) (EC 2.7.7.41), encoded by WP_016329955.1.
- CDP-1,2-didodecanoylglycerol + Glycerol 3-phosphate → CMP + H+ + Phosphatidylglycerophosphate (didodecanoyl, n-C12:0) in the cytosol. Phosphatidylglycerol synthase (n-C12:0) (EC 2.7.8.5), no gene assigned.
- H+ + Myristoyl-ACP (n-C14:0ACP) + Phosphate → Acyl carrier protein + Tetradecanoyl-phosphate (n-C14:0) in the cytosol. Acyl-(acyl carrier protein):phosphate acyltransferase (C14:0), encoded by WP_016330208.1.
- Glycerol 3-phosphate + Tetradecanoyl-phosphate (n-C14:0) → 1-tetradecanoyl-sn-glycerol 3-phosphate + H+ + Phosphate in the cytosol. Acyl-phosphate:glycerol-3-phosphate acyltransferase (C14:0), encoded by WP_016328841.1 or WP_016329452.1.
- 1-tetradecanoyl-sn-glycerol 3-phosphate + Myristoyl-ACP (n-C14:0ACP) → Acyl carrier protein + 1,2-ditetradecanoyl-sn-glycerol 3-phosphate in the cytosol. 1-tetradecanoyl-sn-glycerol 3-phosphate O-acyltransferase (n-C14:0) (EC 2.3.1.51), encoded by WP_016328698.1.
- CTP + H+ + 1,2-ditetradecanoyl-sn-glycerol 3-phosphate → CDP-1,2-ditetradecanoylglycerol + Diphosphate in the cytosol. CDP-diacylglycerol synthetase (n-C14:0) (EC 2.7.7.41), encoded by WP_016329955.1.
- CDP-1,2-ditetradecanoylglycerol + L-Serine → CMP + H+ + Phosphatidylserine (ditetradecanoyl, n-C14:0) in the cytosol. Phosphatidylserine syntase (n-C14:0), no gene assigned.
- H+ + Phosphatidylserine (ditetradecanoyl, n-C14:0) → CO2 + Phosphatidylethanolamine (ditetradecanoyl, n-C14:0) in the cytosol. Phosphatidylserine decarboxylase (n-C14:0), no gene assigned.
- H2O + Tetradecanoyl-phosphate (n-C14:0) → 2 H+ + Phosphate + Tetradecanoate (n-C14:0) in the cytosol. Acylphosphatase (C14:0), encoded by WP_016329046.1.
- H+ + Phosphate + Cis-tetradec-7-enoyl-[acyl-carrier protein] (n-C14:1) → Acyl carrier protein + Tetradecanoyl-phosphate (n-C14:1) in the cytosol. Acyl-(acyl carrier protein):phosphate acyltransferase (C14:1), encoded by WP_016330208.1.
- Glycerol 3-phosphate + Tetradecanoyl-phosphate (n-C14:1) → 1-tetradec-7-enoyl-sn-glycerol 3-phosphate + H+ + Phosphate in the cytosol. Acyl-phosphate:glycerol-3-phosphate acyltransferase (C14:1), encoded by WP_016328841.1 or WP_016329452.1.
- 1-tetradec-7-enoyl-sn-glycerol 3-phosphate + Cis-tetradec-7-enoyl-[acyl-carrier protein] (n-C14:1) → Acyl carrier protein + 1,2-ditetradec-7-enoyl-sn-glycerol 3-phosphate in the cytosol. 1-tetradec-7-enoyl-sn-glycerol 3-phosphate O-acyltransferase (n-C14:1) (EC 2.3.1.51), encoded by WP_016328698.1.
- H+ + Palmitoyl-ACP (n-C16:0ACP) + Phosphate → Acyl carrier protein + Hexadecanoyl-phosphate (n-C16:0) in the cytosol. Acyl-(acyl carrier protein):phosphate acyltransferase (C16:0), encoded by WP_016330208.1.
- Glycerol 3-phosphate + Hexadecanoyl-phosphate (n-C16:0) → 1-hexadecanoyl-sn-glycerol 3-phosphate + H+ + Phosphate in the cytosol. Acyl-phosphate:glycerol-3-phosphate acyltransferase (C16:0), encoded by WP_016328841.1 or WP_016329452.1.
- 1-hexadecanoyl-sn-glycerol 3-phosphate + Palmitoyl-ACP (n-C16:0ACP) → Acyl carrier protein + 1,2-dihexadecanoyl-sn-glycerol 3-phosphate in the cytosol. 1-hexadecanoyl-sn-glycerol 3-phosphate O-acyltransferase (n-C16:0) (EC 2.3.1.51), encoded by WP_016328698.1 or WP_016328756.1.
- CTP + H+ + 1,2-dihexadecanoyl-sn-glycerol 3-phosphate → CDP-1,2-dihexadecanoylglycerol + Diphosphate in the cytosol. CDP-diacylglycerol synthetase (n-C16:0) (EC 2.7.7.41), encoded by WP_016329955.1.
- CDP-1,2-dihexadecanoylglycerol + L-Serine → CMP + H+ + Phosphatidylserine (dihexadecanoyl, n-C16:0) in the cytosol. Phosphatidylserine syntase (n-C16:0) (EC 2.7.8.8), no gene assigned.
- H+ + Phosphatidylserine (dihexadecanoyl, n-C16:0) → CO2 + Phosphatidylethanolamine (dihexadecanoyl, n-C16:0) in the cytosol. Phosphatidylserine decarboxylase (n-C16:0) (EC 4.1.1.65), no gene assigned.
- H2O + 1,2-dihexadecanoyl-sn-glycerol 3-phosphate → 1,2-Diacyl-sn-glycerol (dihexadecanoyl, n-C16:0) + Phosphate in the cytosol. Phosphatidate phosphatase (n-C16:0) (EC 3.1.3.4), no gene assigned.
- 1,2-Diacyl-sn-glycerol (dihexadecanoyl, n-C16:0) + ATP → ADP + H+ + 1,2-dihexadecanoyl-sn-glycerol 3-phosphate in the cytosol. Diacylglycerol kinase (n-C16:0) (EC 2.7.1.107), encoded by WP_016329386.1 or WP_016330186.1.
- H2O + Hexadecanoyl-phosphate (n-C16:0) → 2 H+ + Hexadecanoate (n-C16:0) + Phosphate in the cytosol. Acylphosphatase (C16:0), encoded by WP_016329046.1.
- H+ + Cis-hexadec-9-enoyl-[acyl-carrier protein] (n-C16:1) + Phosphate → Acyl carrier protein + Hexadecanoyl-phosphate (n-C16:1) in the cytosol. Acyl-(acyl carrier protein):phosphate acyltransferase (C16:1), encoded by WP_016330208.1.
- Glycerol 3-phosphate + Hexadecanoyl-phosphate (n-C16:1) → 1-hexadec-9-enoyl-sn-glycerol 3-phosphate + H+ + Phosphate in the cytosol. Acyl-phosphate:glycerol-3-phosphate acyltransferase (C16:1), encoded by WP_016328841.1 or WP_016329452.1.
- 1-hexadec-9-enoyl-sn-glycerol 3-phosphate + Cis-hexadec-9-enoyl-[acyl-carrier protein] (n-C16:1) → Acyl carrier protein + 1,2-dihexadec-9-enoyl-sn-glycerol 3-phosphate in the cytosol. 1-hexadec-7-enoyl-sn-glycerol 3-phosphate O-acyltransferase (n-C16:1) (EC 2.3.1.51), encoded by WP_016328698.1 or WP_016328756.1.
- CTP + H+ + 1,2-dihexadec-9-enoyl-sn-glycerol 3-phosphate → CDP-1,2-dihexadec-9-enoylglycerol + Diphosphate in the cytosol. CDP-diacylglycerol synthetase (n-C16:1) (EC 2.7.7.41), encoded by WP_016329955.1.
- CDP-1,2-dihexadec-9-enoylglycerol + L-Serine → CMP + H+ + Phosphatidylserine (dihexadec-9-enoyl, n-C16:1) in the cytosol. Phosphatidylserine syntase (n-C16:1) (EC 2.7.8.8), no gene assigned.
- H+ + Phosphatidylserine (dihexadec-9-enoyl, n-C16:1) → CO2 + Phosphatidylethanolamine (dihexadec-9enoyl, n-C16:1) in the cytosol. Phosphatidylserine decarboxylase (n-C16:1) (EC 4.1.1.65), no gene assigned.
- H2O + 1,2-dihexadec-9-enoyl-sn-glycerol 3-phosphate → 1,2-Diacyl-sn-glycerol (dihexadec-9-enoyl, n-C16:1) + Phosphate in the cytosol. Phosphatidate phosphatase (n-C16:1), no gene assigned.
- 1,2-Diacyl-sn-glycerol (dihexadec-9-enoyl, n-C16:1) + ATP → ADP + H+ + 1,2-dihexadec-9-enoyl-sn-glycerol 3-phosphate in the cytosol. Diacylglycerol kinase (n-C16:1), encoded by WP_016329386.1 or WP_016330186.1.
- H2O + Hexadecanoyl-phosphate (n-C16:1) → 2 H+ + Hexadecenoate (n-C16:1) + Phosphate in the cytosol. Acylphosphatase (C16:1), encoded by WP_016329046.1.
- H+ + Octadecanoyl-ACP (n-C18:0ACP) + Phosphate → Acyl carrier protein + Octadecanoyl-phosphate (n-C18:0) in the cytosol. Acyl-(acyl carrier protein):phosphate acyltransferase (C18:0), encoded by WP_016330208.1.
- Glycerol 3-phosphate + Octadecanoyl-phosphate (n-C18:0) → 1-octadecanoyl-sn-glycerol 3-phosphate + H+ + Phosphate in the cytosol. Acyl-phosphate:glycerol-3-phosphate acyltransferase (C18:0), encoded by WP_016328841.1 or WP_016329452.1.
- 1-octadecanoyl-sn-glycerol 3-phosphate + Octadecanoyl-ACP (n-C18:0ACP) → Acyl carrier protein + 1,2-dioctadecanoyl-sn-glycerol 3-phosphate in the cytosol. 1-octadecanoyl-sn-glycerol 3-phosphate O-acyltransferase (n-C18:0) (EC 2.3.1.51), encoded by WP_016328698.1 or WP_016328756.1.
- CTP + H+ + 1,2-dioctadecanoyl-sn-glycerol 3-phosphate → CDP-1,2-dioctadecanoylglycerol + Diphosphate in the cytosol. CDP-diacylglycerol synthetase (n-C18:0) (EC 2.7.7.41), encoded by WP_016329955.1.
- CDP-1,2-dioctadecanoylglycerol + L-Serine → CMP + H+ + Phosphatidylserine (dioctadecanoyl, n-C18:0) in the cytosol. Phosphatidylserine syntase (n-C18:0) (EC 2.7.8.8), no gene assigned.
- H+ + Phosphatidylserine (dioctadecanoyl, n-C18:0) → CO2 + Phosphatidylethanolamine (dioctadecanoyl, n-C18:0) in the cytosol. Phosphatidylserine decarboxylase (n-C18:0) (EC 4.1.1.65), no gene assigned.
- H2O + 1,2-dioctadecanoyl-sn-glycerol 3-phosphate → 1,2-Diacyl-sn-glycerol (dioctadecanoyl, n-C18:0) + Phosphate in the cytosol. Phosphatidate phosphatase (n-C18:0), no gene assigned.
- 1,2-Diacyl-sn-glycerol (dioctadecanoyl, n-C18:0) + ATP → ADP + H+ + 1,2-dioctadecanoyl-sn-glycerol 3-phosphate in the cytosol. Diacylglycerol kinase (n-C18:0), encoded by WP_016329386.1 or WP_016330186.1.
- H+ + Cis-octadec-11-enoyl-[acyl-carrier protein] (n-C18:1) + Phosphate → Acyl carrier protein + Octadecanoyl-phosphate (n-C18:1) in the cytosol. Acyl-(acyl carrier protein):phosphate acyltransferase (C18:1), encoded by WP_016330208.1.
- Glycerol 3-phosphate + Octadecanoyl-phosphate (n-C18:1) → 1-octadec-11-enoyl-sn-glycerol 3-phosphate + H+ + Phosphate in the cytosol. Acyl-phosphate:glycerol-3-phosphate acyltransferase (C18:1), encoded by WP_016328841.1 or WP_016329452.1.
- 1-octadec-11-enoyl-sn-glycerol 3-phosphate + Cis-octadec-11-enoyl-[acyl-carrier protein] (n-C18:1) → Acyl carrier protein + 1,2-dioctadec-11-enoyl-sn-glycerol 3-phosphate in the cytosol. 1-octadec-7-enoyl-sn-glycerol 3-phosphate O-acyltransferase (n-C18:1) (EC 2.3.1.51), encoded by WP_016328698.1 or WP_016328756.1.
- H2O + 1,2-dioctadec-11-enoyl-sn-glycerol 3-phosphate → 1,2-Diacyl-sn-glycerol (dioctadec-11-enoyl, n-C18:1) + Phosphate in the cytosol. Phosphatidate phosphatase (n-C18:1), no gene assigned.
- 1,2-Diacyl-sn-glycerol (dioctadec-11-enoyl, n-C18:1) + ATP → ADP + H+ + 1,2-dioctadec-11-enoyl-sn-glycerol 3-phosphate in the cytosol. Diacylglycerol kinase (n-C18:1), encoded by WP_016329386.1 or WP_016330186.1.
- H2O + Octadecanoyl-phosphate (n-C18:1) → 2 H+ + Octadecenoate (n-C18:1) + Phosphate in the cytosol. Acylphosphatase (C18:1), encoded by WP_016329046.1.
- Acetol + H+ + NADH → (R)-Propane-1,2-diol + NAD+ in the cytosol. Aldose reductase (acetol), no gene assigned.
- 1,2-Diacyl-sn-glycerol (ditetradecanoyl, n-C14:0) + ATP → ADP + H+ + 1,2-ditetradecanoyl-sn-glycerol 3-phosphate in the cytosol. Diacylglycerol kinase (n-C14:0), encoded by WP_016329386.1 or WP_016330186.1.
- 2-hexadec-9-enoyl-sn-glycerol 3-phosphate + H2O → Glycerol 3-phosphate + 2 H+ + Hexadecenoate (n-C16:1) in the cytosol. Lysophospholipase L2 (2-acylglycerophosphotidate, n-C16:1), no gene assigned.
- Glycerol 3-phosphate + Palmitoyl-ACP (n-C16:0ACP) → 1-hexadecanoyl-sn-glycerol 3-phosphate + Acyl carrier protein in the cytosol. Glycerol-3-phosphate acyltransferase (C16:0) (EC 2.3.1.15), encoded by WP_016329452.1.
- Glycerol 3-phosphate + Cis-hexadec-9-enoyl-[acyl-carrier protein] (n-C16:1) → 1-hexadec-9-enoyl-sn-glycerol 3-phosphate + Acyl carrier protein in the cytosol. Glycerol-3-phosphate acyltransferase (C16:1) (EC 2.3.1.15), encoded by WP_016329452.1.
- Glycerol 3-phosphate + Octadecanoyl-ACP (n-C18:0ACP) → 1-octadecanoyl-sn-glycerol 3-phosphate + Acyl carrier protein in the cytosol. Glycerol-3-phosphate acyltransferase (C18:0) (EC 2.3.1.15), encoded by WP_016329452.1.
- Glycerol 3-phosphate + Cis-octadec-11-enoyl-[acyl-carrier protein] (n-C18:1) → 1-octadec-11-enoyl-sn-glycerol 3-phosphate + Acyl carrier protein in the cytosol. Glycerol-3-phosphate acyltransferase (C18:1) (EC 2.3.1.15), encoded by WP_016329452.1.
- Glycerol 3-phosphate + NAD+ ⇌ Dihydroxyacetone phosphate + H+ + NADH in the cytosol. Glycerol-3-phosphate dehydrogenase (NAD) (EC 1.1.1.94), encoded by WP_016328298.1.
- 2-octadecanoyl-sn-glycerol 3-phosphate + H2O → Glycerol 3-phosphate + 2 H+ + Octadecanoate (n-C18:0) in the cytosol. Lysophospholipase L2 (2-acylglycerophosphotidate, n-C18:0) (EC 3.1.1.5), no gene assigned.
- 2-Acyl-sn-glycero-3-phosphoethanolamine (n-C16:1) + H2O → Sn-Glycero-3-phosphoethanolamine + H+ + Hexadecenoate (n-C16:1) in the cytosol. Lysophospholipase L2 (2-acylglycerophosphoethanolamine, n-C16:1), no gene assigned.
- Sn-Glycero-3-phosphoethanolamine + H2O → Ethanolamine + Glycerol 3-phosphate + H+ in the cytosol. Glycerophosphodiester phosphodiesterase (Glycerophosphoethanolamine) (EC 3.1.4.46), encoded by WP_016330363.1.
- 2-Acyl-sn-glycero-3-phosphoethanolamine (n-C18:0) + H2O → Sn-Glycero-3-phosphoethanolamine + H+ + Octadecanoate (n-C18:0) in the cytosol. Lysophospholipase L2 (2-acylglycerophosphoethanolamine, n-C18:0) (EC 3.1.1.5), no gene assigned.
- 2-Acyl-sn-glycero-3-phosphoglycerol (n-C12:0) + H2O → Dodecanoate (n-C12:0) + Glycerophosphoglycerol + H+ in the cytosol. Lysophospholipase L2 (2-acylglycerophosphoglycerol, n-C12:0), no gene assigned.
- 2-Acyl-sn-glycero-3-phosphoethanolamine (n-C12:0) + ATP + Dodecanoate (n-C12:0) → AMP + Phosphatidylethanolamine (didodecanoyl, n-C12:0) + Diphosphate in the cytosol. 2-acyl-glycerophospho-ethanolamine acyltransferase (n-C12:0), no gene assigned.
- 2-Acyl-sn-glycero-3-phosphoglycerol (n-C12:0) + ATP + Dodecanoate (n-C12:0) → AMP + Phosphatidylglycerol (didodecanoyl, n-C12:0) + Diphosphate in the cytosol. 2-acyl-glycerophospho-glycerol acyltransferase (n-C12:0), no gene assigned.
- Glycerophosphoglycerol + H2O → Glycerol + Glycerol 3-phosphate + H+ in the cytosol. Glycerophosphodiester phosphodiesterase (Glycerophosphoglycerol) (EC 3.1.4.46), encoded by WP_016330363.1.
- H2O + 1,2-ditetradecanoyl-sn-glycerol 3-phosphate → 1,2-Diacyl-sn-glycerol (ditetradecanoyl, n-C14:0) + Phosphate in the periplasm. Phosphatidate phosphatase (periplasmic, n-C14:0), no gene assigned.
- H2O + Phosphatidylglycerophosphate (didodecanoyl, n-C12:0) → Phosphatidylglycerol (didodecanoyl, n-C12:0) + Phosphate in the periplasm. Phosphatidylglycerol phosphate phosphatase (periplasm, n-C14:0) (EC 3.1.3.27), no gene assigned.
- H2O + Phosphatidylglycerol (didodecanoyl, n-C12:0) → 2-Acyl-sn-glycero-3-phosphoglycerol (n-C12:0) + Dodecanoate (n-C12:0) + H+ in the periplasm. Phospholipase A1 (phosphatidylglycerol, n-C12:0) (periplasm), no gene assigned.
- H2O + 1,2-dihexadec-9-enoyl-sn-glycerol 3-phosphate → 2-hexadec-9-enoyl-sn-glycerol 3-phosphate + Hexadecenoate (n-C16:1) in the periplasm. Phospholipase A1 (phosphatidate, n-C16:1) (periplasm), no gene assigned.
- H2O + 1,2-dioctadecanoyl-sn-glycerol 3-phosphate → 2-octadecanoyl-sn-glycerol 3-phosphate + Octadecanoate (n-C18:0) in the periplasm. Phospholipase A1 (phosphatidate, n-C18:0) (periplasm) (EC 3.1.1.32), no gene assigned.
- H2O + Phosphatidylethanolamine (didodecanoyl, n-C12:0) → 2-Acyl-sn-glycero-3-phosphoethanolamine (n-C12:0) + Dodecanoate (n-C12:0) + H+ in the periplasm. Phospholipase A1 (phosphatidylethanolamine, n-C12:0) (periplasm), no gene assigned.
- H2O + Phosphatidylethanolamine (ditetradec-7-enoyl, n-C14:1) → 2-Acyl-sn-glycero-3-phosphoethanolamine (n-C14:1) + H+ + Tetradecenoate (n-C14:1) in the periplasm. Phospholipase A1 (phosphatidylethanolamine, n-C14:1) (periplasm), no gene assigned.
- H2O + Phosphatidylethanolamine (dihexadec-9enoyl, n-C16:1) → 2-Acyl-sn-glycero-3-phosphoethanolamine (n-C16:1) + H+ + Hexadecenoate (n-C16:1) in the periplasm. Phospholipase A1 (phosphatidylethanolamine, n-C16:1) (periplasm), no gene assigned.
- H2O + Phosphatidylethanolamine (dioctadecanoyl, n-C18:0) → 2-Acyl-sn-glycero-3-phosphoethanolamine (n-C18:0) + H+ + Octadecanoate (n-C18:0) in the periplasm. Phospholipase A1 (phosphatidylethanolamine, n-C18:0) (periplasm) (EC 3.1.1.32), no gene assigned.
- H2O + 1,2-ditetradec-7-enoyl-sn-glycerol 3-phosphate → 1-tetradec-7-enoyl-sn-glycerol 3-phosphate + H+ + Tetradecenoate (n-C14:1) in the periplasm. Phospholipase A2 (phosphatidate, n-C14:1) (periplasm) (EC 3.1.1.4), no gene assigned.
- 1-tetradec-7-enoyl-sn-glycerol 3-phosphate + H2O → Glycerol 3-phosphate + H+ + Tetradecenoate (n-C14:1) in the periplasm. Lysophospholipase L1 (2-acylglycerophosphotidate, n-C14:1) (periplasm) (EC 3.1.1.5), no gene assigned.
- H2O + 1,2-dihexadecanoyl-sn-glycerol 3-phosphate → 1-hexadecanoyl-sn-glycerol 3-phosphate + H+ + Hexadecanoate (n-C16:0) in the periplasm. Phospholipase A2 (phosphatidate, n-C16:0) (periplasm) (EC 3.1.1.4), no gene assigned.
- 1-hexadecanoyl-sn-glycerol 3-phosphate + H2O → Glycerol 3-phosphate + H+ + Hexadecanoate (n-C16:0) in the periplasm. Lysophospholipase L1 (2-acylglycerophosphotidate, n-C16:0) (periplasm) (EC 3.1.1.5), no gene assigned.
- H2O + 1,2-dioctadec-11-enoyl-sn-glycerol 3-phosphate → 1-octadec-11-enoyl-sn-glycerol 3-phosphate + H+ + Octadecenoate (n-C18:1) in the periplasm. Phospholipase A2 (phosphatidate, n-C18:1) (periplasm), no gene assigned.
- 1-octadec-11-enoyl-sn-glycerol 3-phosphate + H2O → Glycerol 3-phosphate + H+ + Octadecenoate (n-C18:1) in the periplasm. Lysophospholipase L1 (2-acylglycerophosphotidate, n-C18:1) (periplasm), no gene assigned.
- H2O + Phosphatidylethanolamine (ditetradecanoyl, n-C14:0) → 1-Acyl-sn-glycero-3-phosphoethanolamine (n-C14:0) + H+ + Tetradecanoate (n-C14:0) in the periplasm. Phospholipase A2 (phosphatidylethanolamine, n-C14:0) (periplasm), no gene assigned.
- 1-Acyl-sn-glycero-3-phosphoethanolamine (n-C14:0) + H2O → Sn-Glycero-3-phosphoethanolamine + H+ + Tetradecanoate (n-C14:0) in the periplasm. Lysophospholipase L1 (2-acylglycerophosphoethanolamine, n-C14:0) (periplasm), no gene assigned.
- H2O + Phosphatidylethanolamine (dihexadecanoyl, n-C16:0) → 1-Acyl-sn-glycero-3-phosphoethanolamine (n-C16:0) + H+ + Hexadecanoate (n-C16:0) in the periplasm. Phospholipase A2 (phosphatidylethanolamine, n-C16:0) (periplasm), no gene assigned.
- 1-Acyl-sn-glycero-3-phosphoethanolamine (n-C16:0) + H2O → Sn-Glycero-3-phosphoethanolamine + H+ + Hexadecanoate (n-C16:0) in the periplasm. Lysophospholipase L1 (2-acylglycerophosphoethanolamine, n-C16:0) (periplasm), no gene assigned.